KBase model GCF_000147055.1: Terpenoid backbone biosynthesis
Organism: Dickeya dadantii 3937
12 reactions and 8 genes.
The model file names no subsystems; reactions are grouped by the subsystem or pathway that their identifiers have in BiGG, VMH, KEGG or MetaCyc, so a group may be only a fragment of its pathway.

reaction | equation | compartment | EC | gene rule | PMID
dimethyallyl diphosphate:NADP+ oxidoreductase | NADPH + H+ + 1-Hydroxy-2-methyl-2-butenyl 4-diphosphate -> H2O + NADP + DMAPP | cytosol | 1.17.1.2 | DDA3937_RS18325 | -
Dimethylallyl-diphosphate:isopentenyl-diphosphate | Isopentenyldiphosphate + DMAPP -> PPi + H+ + Geranyldiphosphate | cytosol | 2.5.1.1 | DDA3937_RS02985 and DDA3937_RS05535 | -
Geranyl-diphosphate:isopentenyl-diphosphate geranyltrans-transferase | Isopentenyldiphosphate + Geranyldiphosphate -> PPi + H+ + Farnesyldiphosphate | cytosol | 2.5.1.10 | DDA3937_RS02985 and DDA3937_RS05535 | -
trans,trans-Farnesyl-diphosphate:isopentenyl-diphosphate farnesyltranstransferase | Isopentenyldiphosphate + Farnesyldiphosphate -> PPi + H+ + Geranylgeranyl diphosphate | cytosol | 2.5.1.29 | DDA3937_RS02985 | -
Undecaprenyl diphosphate synthase | 8 Isopentenyldiphosphate + Farnesyldiphosphate <-> 8 PPi + 8 H+ + Bactoprenyl diphosphate | cytosol | 2.5.1.31 | DDA3937_RS05140 | -
1-Deoxy-D-xylulose-5-phosphate isomeroreductase | NADP + 2-C-methyl-D-erythritol4-phosphate <-> NADPH + H+ + 1-deoxy-D-xylulose5-phosphate | cytosol | 1.1.1.267 | DDA3937_RS05135 | -
1-hydroxy-2-methyl-2-(E)-butenyl 4-diphosphate reductase (dmpp) | NADH + H+ + 1-Hydroxy-2-methyl-2-butenyl 4-diphosphate -> H2O + NAD + DMAPP | cytosol | 1.17.1.2 | DDA3937_RS18325 | -
isopentenyl-diphosphate:NAD+ oxidoreductase | NADH + H+ + 1-Hydroxy-2-methyl-2-butenyl 4-diphosphate -> H2O + NAD + Isopentenyldiphosphate | cytosol | 1.17.1.2 | DDA3937_RS18325 | -
CTP: 2-C-Methyl-D-erythritol 4-phosphate cytidylyltransferase | CTP + 2-C-methyl-D-erythritol4-phosphate <-> PPi + 4--cytidine5-diphospho-2-C-methyl-D-erythritol | cytosol | 2.7.7.60 | DDA3937_RS16900 | -
ATP:4-(Cytidine 5'-diphospho)-2-C-methyl-D-erythritol 2-phosphotransferase | ATP + 4--cytidine5-diphospho-2-C-methyl-D-erythritol <-> ADP + H+ + 2-phospho-4--cytidine5-diphospho-2-C-methyl-D-erythritol | cytosol | 2.7.1.148 | DDA3937_RS11005 | -
2-Phospho-4-(cytidine 5'-diphospho)-2-C-methyl-D-erythritol CMP-lyase (cyclizing) | 2-phospho-4--cytidine5-diphospho-2-C-methyl-D-erythritol <-> CMP + 2-C-methyl-D-erythritol2-4-cyclodiphosphate | cytosol | 4.6.1.12 | DDA3937_RS16895 | -
isopentenyl-diphosphate:NAD(P)+ oxidoreductase | NADPH + H+ + 1-Hydroxy-2-methyl-2-butenyl 4-diphosphate -> H2O + NADP + Isopentenyldiphosphate | cytosol | 1.17.1.2 | DDA3937_RS18325 | -

Genes: DDA3937_RS18325, DDA3937_RS02985, DDA3937_RS05135, DDA3937_RS16895, DDA3937_RS11005, DDA3937_RS16900, DDA3937_RS05535, DDA3937_RS05140